# Solute transport > carrier-mediated transport > APC superfamily > AAAP family > amino acid transporter (AAP)

Organism: Malus domestica
Source: MapMan bin assignment (PLAZA 5.0)

Genes assigned to this bin (11):
MD15G1343500 MD15G1089800 MD00G1140000 MD15G1343600 MD03G1040400 MD05G1120400 MD08G1110600 MD08G1158200 MD08G1211100 MD15G1343900 MD11G1041800

Identifier: 24.2.3.4.1
Parent bin: Solute transport > carrier-mediated transport > APC superfamily > AAAP family
